TRNA-queuosine biosynthesis in Paenilisteria rustica

Class: tRNA modification. Proteins placed by automatic annotation (unreviewed entries).

Member: preQ1 synthase (EC 1.7.1.13). Genes: queF (HPK16_08705, A0A7W1T6V8)
  7-aminomethyl-7-carbaguanine + 2 NADP(+) = 7-cyano-7-carbaguanine + 2 NADPH + 3 H(+) [RHEA:13409]
Member: tRNA-guanosine(34) preQ1 transglycosylase (EC 2.4.2.29). Genes: tgt (HPK16_02335, A0A7W1T4E8)
  7-aminomethyl-7-carbaguanine + guanosine(34) in tRNA = 7-aminomethyl-7-carbaguanosine(34) in tRNA + guanine [RHEA:24104]
Member: S-adenosylmethionine:tRNA ribosyltransferase-isomerase (EC 2.4.99.17). Genes: queA (HPK16_02330, A0A7W1T446)
  7-aminomethyl-7-carbaguanosine(34) in tRNA + S-adenosyl-L-methionine = epoxyqueuosine(34) in tRNA + adenine + L-methionine + 2 H(+) [RHEA:32155]
